MapMan bin: Photosynthesis > photophosphorylation > photosystem I > assembly and maintenance > assembly factor (PPD1)
Species: Cenchrus purpureus
Database: MapMan bin assignment (PLAZA 5.0)
Identifier: 1.1.4.3.2
Parent bin: Photosynthesis > photophosphorylation > photosystem I > assembly and maintenance

Genes assigned to this bin (4):
GWHGAORA014136 GWHGAORA014165 GWHGAORA034993 GWHGAORA035093
